Organism: Penicillium solitum. Proteins placed by automatic annotation (unreviewed entries).

Member: glutamate synthase (NADH) (EC 1.4.1.14). Genes: PENSOL_c008G01889 (A0A1V6RBW4)
  2 L-glutamate + NAD(+) = L-glutamine + 2-oxoglutarate + NADH + H(+) [RHEA:13753]

Pathway: nitrogen metabolism (energy metabolism) in Penicillium solitum.
